Ubiquitin mediated proteolysis - Sylvia atricapilla (blackcap)
KEGG pathway sati04120
Organism: Sylvia atricapilla (blackcap) (Eukaryotes > Animals > Birds > Passeriformes)
The steps and any description are KEGG's general ones. This genome's genes are matched to them by orthology.
Only part of this genome's gene assignments is listed here.
Class: Genetic Information Processing > Folding, sorting and degradation

Protein ubiquitination plays an important role in eukaryotic cellular processes. It mainly functions as a signal for 26S proteasome dependent protein degradation. The addition of ubiquitin to proteins being degraded is performed by a reaction cascade consisting of three enzymes, named E1 (ubiquitin activating enzyme), E2 (ubiquitin conjugating enzyme), and E3 (ubiquitin ligase). Each E3 has specificity to its substrate, or proteins to be targeted by ubiquitination. Many E3s are discovered in eukaryotes and they are classified into four types: HECT type, U-box type, single RING-finger type, and multi-subunit RING-finger type. Multi-subunit RING-finger E3s are exemplified by cullin-Rbx E3s and APC/C. They consist of a RING-finger-containing subunit (RBX1 or RBX2) that functions to bind E2s, a scaffold-like cullin molecule, adaptor proteins, and a target recognizing subunit that binds substrates.

## Genes
* CDC34 (136371890): ubiquitin-conjugating enzyme E2 R [K02207; EC 2.3.2.23]
* 136373269: ubiquitin-conjugating enzyme E2 R [K02207; EC 2.3.2.23]
* UBA52 (136371898): ubiquitin-ribosomal protein eL40 fusion protein [K02927]
* RPS27A (136359718): ubiquitin-ribosomal protein eS31 fusion protein [K02977]
* SKP1 (136367428): S-phase kinase-associated protein 1 [K03094]
* TRAF6 (136362483): TNF receptor-associated factor 6 [K03175; EC 2.3.2.27]
* UBA7 (136366131): ubiquitin-activating enzyme E1 [K03178; EC 6.2.1.45]
* UBA1 (136374797): ubiquitin-activating enzyme E1 [K03178; EC 6.2.1.45]
* CUL1 (136363361): cullin-1 [K03347]
* ANAPC1 (136359738): anaphase-promoting complex subunit 1 [K03348]
* ANAPC2 (136369601): anaphase-promoting complex subunit 2 [K03349]
* CDC27 (136372307): anaphase-promoting complex subunit 3 [K03350]
* ANAPC4 (136360145): anaphase-promoting complex subunit 4 [K03351]
* ANAPC5 (136369063): anaphase-promoting complex subunit 5 [K03352]
* CDC16 (136357995): anaphase-promoting complex subunit 6 [K03353]
* ANAPC7 (136369073): anaphase-promoting complex subunit 7 [K03354]
* CDC23 (136367668): anaphase-promoting complex subunit 8 [K03355]
* ANAPC10 (136360661): anaphase-promoting complex subunit 10 [K03357]
* ANAPC11 (136369390): anaphase-promoting complex subunit 11 [K03358]
* CDC26 (136369615): anaphase-promoting complex subunit 12 [K03359]
* BTRC (136364083): F-box and WD-40 domain protein 1/11 [K03362]
* FBXW11 (136367336): F-box and WD-40 domain protein 1/11 [K03362]
* CDC20 (136364899): cell division cycle 20, cofactor of APC complex [K03363]
* FZR1 (136372008): cell division cycle 20-like protein 1, cofactor of APC complex [K03364]
* RBX1 (136361865): E3 ubiquitin-protein ligase RBX1 [K03868; EC 2.3.2.32]
* CUL3 (136365642): cullin 3 [K03869]
* CUL2 (136358823): cullin 2 [K03870]
* 136366219: von Hippel-Lindau disease tumor supressor [K03871]
* ELOC (136369513): elongin-C [K03872]
* SKP2 (136373898): F-box and leucine-rich repeat protein 1 (S-phase kinase-associated protein 2) [K03875]
* MAP3K1 (136374098): mitogen-activated protein kinase kinase kinase 1 [K04416; EC 2.7.11.25]
* SIAH1 (136366659): E3 ubiquitin-protein ligase SIAH1 [K04506; EC 2.3.2.27]
* 136362258: ubiquitin-conjugating enzyme E2 L3 [K04552; EC 2.3.2.23]
* UBE2L3 (136368910): ubiquitin-conjugating enzyme E2 L3 [K04552; EC 2.3.2.23]
* UBE2J2 (136370621): ubiquitin-conjugating enzyme E2 J2 [K04554; EC 2.3.2.23]
* UBE2G2 (136365550): ubiquitin-conjugating enzyme E2 G2 isoform X1 [K04555; EC 2.3.2.23]
* PRKN (136359323): E3 ubiquitin-protein ligase parkin [K04556; EC 2.3.2.31]
* UBE2K (136360113): ubiquitin-conjugating enzyme (huntingtin interacting protein 2) [K04649; EC 2.3.2.23]
* SMURF1 (136367939): E3 ubiquitin ligase SMURF1/2 [K04678; EC 2.3.2.26]
* SMURF2 (136369490): E3 ubiquitin ligase SMURF1/2 [K04678; EC 2.3.2.26]
* SOCS1 (136368169): suppressor of cytokine signaling 1 [K04694]
* SOCS3 (136369392): suppressor of cytokine signaling 3 [K04696]
* PIAS1 (136366896): E3 SUMO-protein ligase PIAS1 [K04706; EC 2.3.2.-]
* CBL (136370959): E3 ubiquitin-protein ligase CBL [K04707; EC 2.3.2.27]
* XIAP (136370371): (RefSeq) E3 ubiquitin-protein ligase XIAP [K04725; EC 2.3.2.27]
* WWP2 (136366373): NEDD4-like E3 ubiquitin-protein ligase WWP2 [K05630; EC 2.3.2.26]
* ITCH (136368329): E3 ubiquitin-protein ligase Itchy [K05632; EC 2.3.2.26]
* WWP1 (136369869): NEDD4-like E3 ubiquitin-protein ligase WWP1 [K05633; EC 2.3.2.26]
* MDM2 (136361326): E3 ubiquitin-protein ligase Mdm2 [K06643; EC 2.3.2.27]
* UBE2C (136368469): ubiquitin-conjugating enzyme E2 C [K06688; EC 2.3.2.23]
* UBE2D3 (136360540): ubiquitin-conjugating enzyme E2 D3 isoform X1 [K06689; EC 2.3.2.23]
* UBE2D1 (136364361): ubiquitin-conjugating enzyme E2 D1 isoform X1 [K06689; EC 2.3.2.23]
* UBE2D2 (136367377): ubiquitin-conjugating enzyme E2 D2 [K06689; EC 2.3.2.23]
* 136360333: Rho-related BTB domain-containing protein 1/2 [K07868]
* RHOBTB1 (136364345): Rho-related BTB domain-containing protein 1/2 [K07868]
* RHOBTB2 (136372568): Rho-related BTB domain-containing protein 1/2 [K07868]
* MID1 (136358048): midline 1 [K08285; EC 2.3.2.27]
* UBB (136369108): ubiquitin B/C [K08770]
* UBC (136370159): LOW QUALITY PROTEIN: polyubiquitin-C [K08770]
* STUB1 (136368086): E3 ubiquitin-protein ligase CHIP [K09561; EC 2.3.2.27]
* PML (136367193): E3 SUMO-protein ligase PML [K10054; EC 2.3.2.-]
* FBXO2 (136370761): F-box only protein 2 isoform X1 [K10099]
* DDB2 (136362518): DNA damage-binding protein 2 [K10140]
* COP1 (136364707): E3 ubiquitin-protein ligase RFWD2 [K10143; EC 2.3.2.27]
* RCHY1 (136360787): RING finger and CHY zinc finger domain-containing protein 1 [K10144; EC 2.3.2.27]
* RRP8 (136358239): F-box and WD-40 domain protein 7 [K10260]
* FBXW7 (136360456): F-box and WD-40 domain protein 7 [K10260]
* FBXW8 (136368784): F-box and WD-40 domain protein 8 [K10264]
* 136373406: kelch-like protein 9/13 [K10447]
* KLHL13 (136374070): kelch-like protein 9/13 [K10447]
* KEAP1 (136375066): kelch-like protein 19 [K10456]
* ERCC8 (136374521): DNA excision repair protein ERCC-8 [K10570]
* DET1 (136366973): de-etiolated-1 [K10571]
* 136373356: ubiquitin-conjugating enzyme E2 A [K10573; EC 2.3.2.23]
* UBE2A (136374117): ubiquitin-conjugating enzyme E2 A [K10573; EC 2.3.2.23]
* UBE2B (136367432): ubiquitin-conjugating enzyme E2 B [K10574; EC 2.3.2.23]
* UBE2G1 (136369999): ubiquitin-conjugating enzyme E2 G1 isoform X1 [K10575; EC 2.3.2.23]
* UBE2H (136361171): ubiquitin-conjugating enzyme E2 H [K10576; EC 2.3.2.23]
* UBE2I (136368226): ubiquitin-conjugating enzyme E2 I [K10577]
* UBE2J1 (136358943): ubiquitin-conjugating enzyme E2 J1 isoform X1 [K10578; EC 2.3.2.23]
* UBE2M (136375167): ubiquitin-conjugating enzyme E2 M [K10579; EC 2.3.2.34]
* UBE2N (136361401): ubiquitin-conjugating enzyme E2 N [K10580; EC 2.3.2.23]
* UBE2O (136369299): ubiquitin-conjugating enzyme E2 O [K10581; EC 2.3.2.24]
* UBE2QL1 (136365978): ubiquitin-conjugating enzyme E2 Q [K10582; EC 2.3.2.23]
* UBE2Q2 (136367239): ubiquitin-conjugating enzyme E2 Q [K10582; EC 2.3.2.23]
* UBE2Q1 (136373033): ubiquitin-conjugating enzyme E2 Q [K10582; EC 2.3.2.23]
* UBE2Z (136375007): ubiquitin-conjugating enzyme E2 Z [K10585; EC 2.3.2.23]
* 136359341: baculoviral IAP repeat-containing protein 6 isoform X1 [K10586; EC 2.3.2.23]
* UBE3A (136357928): ubiquitin-protein ligase E3 A [K10587; EC 2.3.2.26]
* UBE3B (136368990): ubiquitin-protein ligase E3 B [K10588; EC 2.3.2.26]
* UBE3C (136358594): ubiquitin-protein ligase E3 C [K10589; EC 2.3.2.26]
* TRIP12 (136365659): E3 ubiquitin-protein ligase TRIP12 [K10590; EC 2.3.2.26]
* NEDD4 (136367096): E3 ubiquitin-protein ligase NEDD4 [K10591; EC 2.3.2.26]
* UBR5 (136370764): E3 ubiquitin-protein ligase EDD1 [K10593; EC 2.3.2.26]
* HERC2 (136357921): E3 ubiquitin-protein ligase HERC2 [K10595; EC 2.3.2.26]
* UBE4A (136371019): ubiquitin conjugation factor E4 A [K10596; EC 2.3.2.27]
* UBE4B (136370895): ubiquitin conjugation factor E4 B [K10597; EC 2.3.2.27]
* PPIL2 (136368920): peptidyl-prolyl cis-trans isomerase-like 2 [K10598; EC 5.2.1.8]
* PRPF19 (136362118): pre-mRNA-processing factor 19 [K10599; EC 2.3.2.27]
* UBOX5 (136360304): U-box domain-containing protein 5 [K10600; EC 2.3.2.27]
* NHLRC1 (136364266): E3 ubiquitin-protein ligase NHLRC1 [K10602; EC 2.3.2.27]
* MGRN1 (136368120): E3 ubiquitin-protein ligase MGRN1 [K10604; EC 2.3.2.27]
* BRCA1 (136372275): breast cancer type 1 susceptibility protein [K10605; EC 2.3.2.27]
* FANCL (136359708): E3 ubiquitin-protein ligase FANCL [K10606; EC 2.3.2.27]
* TRIM32 (136369574): tripartite motif-containing protein 32 [K10607; EC 2.3.2.27]
* TRIM37 (136370336): tripartite motif-containing protein 37 [K10608; EC 2.3.2.27]
* CUL4A (136358002): cullin 4 [K10609]
* 136373312: cullin 4 [K10609]
* CUL4B (136373531): cullin 4 [K10609]
* DDB1 (136362124): DNA damage-binding protein 1 [K10610]
* RNF7 (136365666): RING-box protein 2 [K10611]
* CUL5 (136357594): cullin 5 [K10612]
* HERC3 (136360584): E3 ubiquitin-protein ligase HERC3 [K10614; EC 2.3.2.26]
* HERC4 (136364446): E3 ubiquitin-protein ligase HERC4 [K10615; EC 2.3.2.26]
* UBA2 (136366708): ubiquitin-like 1-activating enzyme E1 B [K10685; EC 6.2.1.45]
* UBA3 (136366258): NEDD8-activating enzyme E1 [K10686; EC 6.2.1.64]
* UBE2W (136369493): ubiquitin-conjugating enzyme E2 W [K10688; EC 2.3.2.23, 2.3.2.25]
* UBA6 (136360481): ubiquitin-activating enzyme E1-like protein 2 [K10699; EC 6.2.1.45]
* ANAPC13 (136365789): anaphase-promoting complex subunit 13 [K12456]
* NEDD4L (136373689): E3 ubiquitin-protein ligase NEDD4-like [K13305; EC 2.3.2.26]
* BIRC2 (136357577): (RefSeq) baculoviral IAP repeat-containing protein 2 [K16060]
* BIRC7 (136368556): (RefSeq) baculoviral IAP repeat-containing protein 7 isoform X1 [K16061]
* PIAS2 (136374295): E3 SUMO-protein ligase PIAS2 [K16063; EC 2.3.2.-]
* PIAS4 (136371813): E3 SUMO-protein ligase PIAS4 [K16065; EC 2.3.2.27]
* CBLB (136375271): E3 ubiquitin-protein ligase CBL-B [K22517; EC 2.3.2.27]
* ANAPC15 (136375230): anaphase-promoting complex subunit 15 [K25228]
* ANAPC16 (136364379): anaphase-promoting complex subunit 16 [K25229]
